A KEGG organism pathway
Organism: Campylobacter corcagiensis (Prokaryotes > Bacteria > Campylobacterota > Campylobacter)
The steps and any description are KEGG's general ones. This genome's genes are matched to them by orthology.

## Reaction sequence 1
Step 1: Nitrate => Nitrite. Nitrite + Acceptor + H2O <=> Nitrate + Reduced acceptor (R00798, EC 1.7.99.-). Catalysed by nitrate reductase (cytochrome): napA (CCORG_1052); nitrate reductase (cytochrome), electron transfer subunit: napB (CCORG_1049). Alternatively: 2 Ferrocytochrome + Nitrate <=> 2 Ferricytochrome + Nitrite + H2O (R03071, EC 1.9.6.1). Catalysed by nitrate reductase (cytochrome): napA.
Step 2: Nitrite => Ammonia. Ammonia + 2 H2O + 6 Ferricytochrome c <=> Nitrite + 6 Ferrocytochrome c + 6 H+ (R05712, EC 1.7.2.2). Catalysed by nitrite reductase (cytochrome c-552): nrfA (CCORG_0422); cytochrome c nitrite reductase small subunit: nrfH (CCORG_0421).

## Further reactions
Ammonia => L-Glutamine. ATP + L-Glutamate + Ammonia <=> ADP + Orthophosphate + L-Glutamine (R00253, EC 6.3.1.2). Catalysed by glutamine synthetase: glnA (CCORG_0521).
L-Glutamate <=> Ammonia. L-Glutamate + NADP+ + H2O <=> 2-Oxoglutarate + Ammonia + NADPH + H+ (R00248, EC 1.4.1.4). Catalysed by glutamate dehydrogenase (NADP+): gdhA (CCORG_1541).
CO2 => HCO3-. HCO3- + H+ <=> CO2 + H2O (R10092, EC 4.2.1.1). Catalysed by carbonic anhydrase: canB (CCORG_1660).
2-Nitropropane => Nitrite. Ethylnitronate + Oxygen + Reduced FMN <=> Acetaldehyde + Nitrite + FMN + H2O (R00025, EC 1.13.12.16). Catalysed by nitronate monooxygenase: npd (CCORG_0567).
Nitrile => Ammonia. Nitrile + 2 H2O <=> Carboxylate + Ammonia (R00540, EC 3.5.5.1). Catalysed by nitrilase: CCORG_0463.

The pathway described above: Nitrogen metabolism - Campylobacter corcagiensis
KEGG pathway ccor00910
Class: Metabolism > Energy metabolism

The biological process of the nitrogen cycle is a complex interplay among different microorganisms catalyzing different reactions, where nitrogen is found in various oxidation states ranging from +5 in nitrate to -3 in ammonia. The core nitrogen cycle involves four reduction pathways and two oxidation pathways. Nitrogen fixation is the process of reducing atmospheric molecular nitrogen to ammonia, a biologically useful reduced form incorporated into amino acids and other vital compounds. The ability of fixing atmospheric nitrogen by the nitrogenase enzyme complex is present in restricted prokaryotes (diazotrophs). The other reduction pathways are assimilatory nitrate reduction and dissimilatory nitrate reduction both for conversion to ammonia, and denitrification. Denitrification is a respiration in which nitrate or nitrite is reduced as a terminal electron acceptor under low oxygen or anoxic conditions, producing gaseous nitrogen compounds (N2, NO and N2O) to the atmosphere. The two oxidation pathways are nitrification and anaerobic ammonium oxidation (anammox). Nitrification is the oxidation of ammonia (NH3) with oxygen into nitrite followed by the oxidation of nitrite into nitrate. The first step is performed by ammonia-oxidizing microorganisms (e.g., Nitrosomonas and Nitrosococcus) and the second step by nitrite-oxidizing microorganisms (e.g., Nitrobacter). Anammox is a biochemical process of oxidizing ammonium (NH4+) into dinitrogen gas (N2) using nitrite as an electron acceptor. It occurs in the anammoxosome, a membrane bound compartment inside the cytoplasm, of anammox bacteria (e.g., Planctomycetes).

## Modules complete in this genome
Dissimilatory nitrate reduction, nitrate => ammonia (M00530)
